# Bacterial secretion system - Candidatus Melainabacteria bacterium MEL.A1
KEGG pathway mbf03070
Organism: Candidatus Melainabacteria bacterium MEL.A1 (Prokaryotes > Bacteria > Melainabacteria > unclassified Melainabacteria)
Derived from the reference map by orthology, which does not show that the pathway is active here.
Class: Environmental Information Processing > Membrane transport

Genes
  BHV42_03020: hypothetical protein [K12340]
  BHV42_07015: hypothetical protein [K12340]
  BHV42_08255: hypothetical protein [K12340]
  BHV42_08990: hypothetical protein [K12340]
  BHV42_03790: hypothetical protein [K02453]
  BHV42_02750: hypothetical protein [K02455]
  BHV42_02875: protein-export membrane protein SecD [K03072]
  BHV42_02870: protein-export membrane protein SecF [K03074]
  BHV42_07765: preprotein translocase subunit SecE [K03073]
  BHV42_03980: preprotein translocase subunit SecG [K03075]
  BHV42_01240: preprotein translocase subunit SecY [K03076]
  BHV42_02125: hypothetical protein [K03217]
  BHV42_07500: preprotein translocase subunit SecA [K03070; EC 7.4.2.8]
  BHV42_04590: signal recognition particle-docking protein FtsY [K03110]
  BHV42_06040: signal recognition particle protein [K03106; EC 3.6.5.4]
